Lipid metabolism > fatty acid biosynthesis > plastidial fatty acid synthase (ptFAS) system > ketoacyl-ACP synthase (ptKAS) activities > ketoacyl-ACP synthase II
Citrus clementina, MapMan bin assignment (PLAZA 5.0)

Identifier: 5.1.4.2.2
Parent bin: Lipid metabolism > fatty acid biosynthesis > plastidial fatty acid synthase (ptFAS) system > ketoacyl-ACP synthase (ptKAS) activities

Genes assigned to this bin (5):
Ciclev10027240m.g LOC18036742 LOC18036669 Ciclev10025676m.g LOC18055381
